AMP biosynthesis via salvage pathway in Arenimonas donghaensis DSM 18148 = HO3-R19

Class: Purine metabolism. Proteins placed by automatic annotation (unreviewed entries).

Sub-pathway: AMP from ADP
Step 1 of 1: adenylate kinase (EC 2.7.4.3). Genes: adk (N788_10230, A0A087MKG5)
  AMP + ATP = 2 ADP [RHEA:12973]
